Necroptosis - Dromaius novaehollandiae (emu)
KEGG pathway dne04217
Organism: Dromaius novaehollandiae (emu) (Eukaryotes > Animals > Birds > Palaeognathae)
Genes are placed on KEGG's reference pathway by orthology. The organism may not use every step.
Class: Cellular Processes > Cell growth and death

[Interactions and regulation (reference wiring, genes placed by orthology)]
* CYBB activates CAMK2G/CAMK2D/CAMK2A.
* CAMK2G/CAMK2D/CAMK2A indirectly activates the complex of SLC25A4 group (SLC25A4, SLC25A6, SLC25A31, SLC25A5) + VDAC1/VDAC2/VDAC3 + PPID.
* TNFSF10 activates 112978952 [TNFRSF10A_B]/112996667 [TNFRSF10A_B].
* 112978952 [TNFRSF10A_B]/112996667 [TNFRSF10A_B] activates RIPK1.
* TNFRSF1A activates TRADD.
* TRADD binds TRAF2/TRAF5 and RIPK1.
* TRAF2/TRAF5 binds the complex of BIRC2/XIAP + SHARPIN.
* The complex of BIRC2/XIAP + SHARPIN inhibits RIPK1 by ubiquitination.
* SHARPIN binds BIRC2/XIAP and SPATA2/SPATA2L/112987650 [SPATA2].
* SPATA2/SPATA2L/112987650 [SPATA2] activates CYLD/112991281 [CYLD].
* CYLD/112991281 [CYLD] activates RIPK1.
* FADD binds CASP8/112988375 [CASP8].
* CASP8/112988375 [CASP8] inhibits CYLD/112991281 [CYLD] and RIPK1.
* CFLAR inhibits CASP8/112988375 [CASP8].
* The complex of VDAC1/VDAC2/VDAC3 + PPID binds SLC25A4 group.
* FASLG activates FAS.
* IFNG activates IFNAR1 group (IFNAR1, IFNAR2, IFNGR1, IFNGR2).
* IFNAR1 group activates JAK1 group (JAK1, JAK2, JAK3, TYK2).
* JAK1 group activates STAT1 group (STAT1, STAT2, STAT3, STAT4, STAT6).
* STAT1 group induces expression of EIF2AK2 and RIPK1.
* RIPK1 indirectly inhibits SLC25A4 group.
* EIF2AK2 activates RIPK1.
* USP21 activates RIPK1.
* SQSTM1 activates RIPK1.
* HSP90AA1/HSP90AB1 activates RIPK1.
* Calcium cation activates PLA2G4B group (PLA2G4B, PLA2G4F, PLA2G4A, 112980619 [PLA2G4], 112980620 [PLA2G4], 112980621 [PLA2G4], 112980634 [PLA2G4], 112980660 [PLA2G4], 112980709 [PLA2G4], 112980710 [PLA2G4]) and CAPN1/CAPN11/CAPN2.
* MAPK9/MAPK10/MAPK8 indirectly inhibits FTH1/112979706 [FTH1].
* PARP1 activates Calcium cation.
* CAPN1/CAPN11/CAPN2 activates BID.
* TLR3 activates TICAM1.
* HSP90AA1/HSP90AB1 activates MLKL.
* MLKL activates PGAM5.
* PGAM5 activates DNM1L by dephosphorylation.
* 112983593 [H2A] binds the complex of AIFM1 + PPIA.
* CHMP2A group (CHMP2A, CHMP2B, CHMP4B, CHMP4C, CHMP6, VPS4B, VPS4A, CHMP1B, CHMP1A, CHMP5, CHMP7) binds MLKL.
* MLKL activates TRPM7.
* 112987315 [CASP1] activates IL1B.

[Genes]
* GLUD1 (112993264): glutamate dehydrogenase 1, mitochondrial [K00261; EC 1.4.1.3]
* 112979706: ferritin light chain-like [K00522; EC 1.16.3.1]
* FTH1 (112991685): ferritin heavy chain [K00522; EC 1.16.3.1]
* PYGB (112985528): glycogen phosphorylase, brain form [K00688; EC 2.4.1.1]
* PYGL (112994173): glycogen phosphorylase, liver form [K00688; EC 2.4.1.1]
* CAPN1 (112995258): calpain-1 catalytic subunit [K01367; EC 3.4.22.52]
* CAPN11 (112997144): calpain-11 [K01367; EC 3.4.22.52]
* 112987315: caspase-1-like isoform X1 [K01370; EC 3.4.22.36]
* GLUL (112983747): glutamine synthetase [K01915; EC 6.3.1.2]
* 112991326: glutamine synthetase isoform X1 [K01915; EC 6.3.1.2]
* BCL2 (112992509): apoptosis regulator Bcl-2 isoform X1 [K02161]
* FADD (112979977): FAS-associated death domain protein [K02373]
* RIPK1 (112992029): receptor-interacting serine/threonine-protein kinase 1 [K02861; EC 2.7.11.1]
* TNFRSF1A (112985092): tumor necrosis factor receptor superfamily member 1A-like [K03158]
* TRADD (112984292): tumor necrosis factor receptor type 1-associated DEATH domain protein [K03171]
* TRAF2 (112986768): TNF receptor-associated factor 2 isoform X1 [K03173; EC 2.3.2.27]
* PPIA (112994427): peptidyl-prolyl cis-trans isomerase A [K03767; EC 5.2.1.8]
* CAPN2 (112980095): calpain-2 catalytic subunit [K03853; EC 3.4.22.53]
* HSP90AA1 (112989961): heat shock protein HSP 90-alpha [K04079]
* HSP90AB1 (112997142): heat shock protein HSP 90-beta isoform X1 [K04079]
* FASLG (112997421): tumor necrosis factor ligand superfamily member 6 [K04389]
* FAS (112979760): tumor necrosis factor receptor superfamily member 6 isoform X1 [K04390]
* CASP8 (112988234): caspase-8 [K04398; EC 3.4.22.61]
* 112988375: caspase-8-like isoform X1 [K04398; EC 3.4.22.61]
* MAPK9 (112984234): mitogen-activated protein kinase 9 isoform X1 [K04440; EC 2.7.11.24]
* MAPK10 (112984720): mitogen-activated protein kinase 10 isoform X1 [K04440; EC 2.7.11.24]
* MAPK8 (112989234): mitogen-activated protein kinase 8 isoform X1 [K04440; EC 2.7.11.24]
* JAK2 (112981649): tyrosine-protein kinase JAK2 isoform X1 [K04447; EC 2.7.10.2]
* CAMK2G (112980209): calcium/calmodulin-dependent protein kinase type II subunit gamma isoform X1 [K04515; EC 2.7.11.17]
* CAMK2D (112986149): calcium/calmodulin-dependent protein kinase type II subunit delta isoform X1 [K04515; EC 2.7.11.17]
* CAMK2A (112996935): calcium/calmodulin-dependent protein kinase type II subunit alpha isoform X1 [K04515; EC 2.7.11.17]
* IL1B (112994425): interleukin 1 beta [K04519]
* IFNG (112983337): interferon gamma [K04687]
* STAT3 (112993847): signal transducer and activator of transcription 3 isoform X1 [K04692]
* TNFSF10 (112986480): tumor necrosis factor ligand superfamily member 10 [K04721]
* 112978952: tumor necrosis factor receptor superfamily member 6-like isoform X1 [K04722]
* 112996667: tumor necrosis factor receptor superfamily member 10A-like isoform X1 [K04722]
* CFLAR (112987969): CASP8 and FADD-like apoptosis regulator isoform X1 [K04724]
* XIAP (112997207): E3 ubiquitin-protein ligase XIAP [K04725; EC 2.3.2.27]
* BID (112993393): BH3 interacting domain death agonist [K04726]
* AIFM1 (112990893): apoptosis-inducing factor 1 [K04727; EC 1.-.-.-]
* TRPM7 (112996009): transient receptor potential cation channel subfamily M member 7 [K04982; EC 2.7.11.1]
* IFNAR1 (112988225): interferon receptor 1 [K05130]
* IFNAR2 (112988223): interferon receptor 2 [K05131]
* IFNGR1 (112995205): interferon gamma receptor 1 [K05132]
* IFNGR2 (112988215): interferon gamma receptor 2 [K05133]
* TLR3 (112986125): toll-like receptor 3 [K05401]
* TICAM1 (112986557): toll-like receptor adapter molecule 1 [K05842]
* VDAC1 (112994096): voltage-dependent anion channel protein 1 [K05862]
* SLC25A4 (112986144): solute carrier family 25 (mitochondrial adenine nucleotide translocator), member 4/5/6/31 [K05863]
* SLC25A6 (112992411): solute carrier family 25 (mitochondrial adenine nucleotide translocator), member 4/5/6/31 [K05863]
* SLC25A31 (112996781): solute carrier family 25 (mitochondrial adenine nucleotide translocator), member 4/5/6/31 [K05863]
* SLC25A5 (112997214): solute carrier family 25 (mitochondrial adenine nucleotide translocator), member 4/5/6/31 [K05863]
* PPID (112995303): peptidyl-prolyl cis-trans isomerase D [K05864; EC 5.2.1.8]
* CYLD (112984364): ubiquitin carboxyl-terminal hydrolase CYLD isoform X1 [K08601; EC 3.4.19.12]
* 112991281: ubiquitin carboxyl-terminal hydrolase CYLD-like [K08601; EC 3.4.19.12]
* MLKL (112987449): mixed lineage kinase domain-like protein [K08849; EC 2.7.11.1]
* TRAF5 (112989856): TNF receptor-associated factor 5 [K09849]
* TLR4 (112991331): toll-like receptor 4 [K10160]
* SHARPIN (112991958): sharpin isoform X1 [K10630; EC 2.3.2.31]
* HMGB1 (112988406): high mobility group protein B1 [K10802]
* JAK1 (112990090): tyrosine-protein kinase JAK1 isoform X1 [K11217; EC 2.7.10.2]
* JAK3 (112992767): tyrosine-protein kinase JAK3 [K11218; EC 2.7.10.2]
* TYK2 (112995676): non-receptor tyrosine-protein kinase TYK2 [K11219; EC 2.7.10.2]
* STAT1 (112982588): signal transducer and activator of transcription 1-alpha/beta isoform X1 [K11220]
* STAT2 (112996983): signal transducer and activator of transcription 2 [K11221]
* STAT4 (112982903): signal transducer and activator of transcription 4 isoform X1 [K11222]
* STAT6 (112990691): signal transducer and activator of transcription 6 [K11225]
* 112983593: histone H2A-IV [K11251]
* TNFAIP3 (112996109): tumor necrosis factor alpha-induced protein 3 isoform X1 [K11859; EC 3.4.19.12]
* CHMP2A (112995955): charged multivesicular body protein 2a [K12191]
* CHMP2B (112979295): charged multivesicular body protein 2b [K12192]
* CHMP4B (112992481): charged multivesicular body protein 4b isoform X1 [K12194]
* CHMP6 (112990899): charged multivesicular body protein 6 [K12195]
* VPS4B (112992489): vacuolar protein sorting-associated protein 4B [K12196]
* VPS4A (112994993): vacuolar protein sorting-associated protein 4A [K12196]
* CHMP1B (112980839): charged multivesicular body protein 1b [K12197]
* CHMP1A (112992306): charged multivesicular body protein 1a [K12197]
* CHMP5 (112983047): charged multivesicular body protein 5 [K12198]
* SMPD1 (112993192): sphingomyelin phosphodiesterase [K12350; EC 3.1.4.12]
* SQSTM1 (112996941): sequestosome-1 isoform X1 [K14381]
* VDAC2 (112993295): voltage-dependent anion channel protein 2 [K15040]
* VDAC3 (112990461): voltage-dependent anion channel protein 3 [K15041]
* CHMP7 (112996723): charged multivesicular body protein 7 [K15053]
* PGAM5 (112987143): serine/threonine-protein phosphatase PGAM5, mitochondrial [K15637; EC 3.1.3.16]
* BIRC2 (112988747): baculoviral IAP repeat-containing protein 2 [K16060]
* EIF2AK2 (112984624): interferon-induced, double-stranded RNA-activated protein kinase isoform X1 [K16195; EC 2.7.11.1]
* PLA2G4B (112980614): cytosolic phospholipase A2 beta-like isoform X1 [K16342; EC 3.1.1.4]
* PLA2G4F (112980618): cytosolic phospholipase A2 zeta-like isoform X1 [K16342; EC 3.1.1.4]
* 112980619: cytosolic phospholipase A2 epsilon-like [K16342; EC 3.1.1.4]
* 112980620: cytosolic phospholipase A2 epsilon-like [K16342; EC 3.1.1.4]
* 112980621: cytosolic phospholipase A2 zeta-like isoform X1 [K16342; EC 3.1.1.4]
* 112980634: cytosolic phospholipase A2 epsilon-like [K16342; EC 3.1.1.4]
* 112980660: cytosolic phospholipase A2 epsilon-like [K16342; EC 3.1.1.4]
* 112980709: cytosolic phospholipase A2 epsilon-like [K16342; EC 3.1.1.4]
* 112980710: cytosolic phospholipase A2 epsilon-like [K16342; EC 3.1.1.4]
* PLA2G4A (112983750): cytosolic phospholipase A2 [K16342; EC 3.1.1.4]
* DNM1L (112995021): dynamin-1-like protein isoform X1 [K17065; EC 3.6.5.5]
* SPATA2 (112982891): spermatogenesis-associated protein 2 [K17595]
* 112987650: uncharacterized protein LOC112987650 [K17595]
* SPATA2L (112992300): spermatogenesis-associated protein 2-like protein [K17595]
* CYBB (112985483): cytochrome b-245 heavy chain [K21421; EC 1.-.-.-]
* USP21 (112990075): ubiquitin carboxyl-terminal hydrolase 21 [K21634; EC 3.4.19.12]
* PARP1 (112980031): poly [ADP-ribose] polymerase 1 [K24070; EC 2.4.2.30]
* CHMP4C (112983519): charged multivesicular body protein 4c [K24782]
